# Folate biosynthesis - Halopseudomonas aestusnigri
KEGG pathway haes00790
Organism: Halopseudomonas aestusnigri (Prokaryotes > Bacteria > other Gammaproteobacteria > Halopseudomonas)
Derived from the reference map by orthology, which does not show that the pathway is active here.
Class: Metabolism > Metabolism of cofactors and vitamins

Tetrahydrofolate biosynthesis, GTP => THF (module M00126, complete in this genome)
(1) GTP => Formamidopyrimidine nucleoside triphosphate. GTP + H2O <=> Formamidopyrimidine nucleoside triphosphate (R00428, EC 3.5.4.16). Catalysed by GTP cyclohydrolase IA: folE (LO767_12775); GTP cyclohydrolase IB: folE2 (LO767_14065).
(2) Formamidopyrimidine nucleoside triphosphate => 2,5-Diaminopyrimidine nucleoside triphosphate. Formamidopyrimidine nucleoside triphosphate + H2O <=> 2,5-Diaminopyrimidine nucleoside triphosphate + Formate (R05046, EC 3.5.4.16). Catalysed by GTP cyclohydrolase IA: folE; GTP cyclohydrolase IB: folE2.
(3) 2,5-Diaminopyrimidine nucleoside triphosphate <=> 2,5-Diamino-6-(5'-triphosphoryl-3',4'-trihydroxy-2'-oxopentyl)-amino-4-oxopyrimidine (R05048, EC 3.5.4.16). Catalysed by GTP cyclohydrolase IA: folE; GTP cyclohydrolase IB: folE2.
(4) 2,5-Diamino-6-(5'-triphosphoryl-3',4'-trihydroxy-2'-oxopentyl)-amino-4-oxopyrimidine => 7,8-Dihydroneopterin 3'-triphosphate. 7,8-Dihydroneopterin 3'-triphosphate + H2O <=> 2,5-Diamino-6-(5'-triphosphoryl-3',4'-trihydroxy-2'-oxopentyl)-amino-4-oxopyrimidine (R04639, EC 3.5.4.16). Catalysed by GTP cyclohydrolase IA: folE; GTP cyclohydrolase IB: folE2.
(5) 7,8-Dihydroneopterin 3'-triphosphate => Dihydroneopterin phosphate. Reaction R04638. No gene is listed for this step.
(6) Dihydroneopterin phosphate => 7,8-Dihydroneopterin. Reaction R04621. No gene is listed for this step.
Alternative to steps 5-6: 7,8-Dihydroneopterin 3'-triphosphate => 7,8-Dihydroneopterin. 7,8-Dihydroneopterin 3'-triphosphate + 3 H2O <=> 7,8-Dihydroneopterin + 3 Orthophosphate (R04620, EC 3.1.3.1). Catalysed by alkaline phosphatase D: LO767_06825.
(7) 7,8-Dihydroneopterin => 6-(Hydroxymethyl)-7,8-dihydropterin. 7,8-Dihydroneopterin <=> Glycolaldehyde + 6-(Hydroxymethyl)-7,8-dihydropterin (R03504, EC 4.1.2.25). Catalysed by 7,8-dihydroneopterin aldolase/epimerase/oxygenase: folB (LO767_00990).
(8) 6-(Hydroxymethyl)-7,8-dihydropterin => 6-Hydroxymethyl-7,8-dihydropterin diphosphate. ATP + 6-(Hydroxymethyl)-7,8-dihydropterin <=> AMP + 6-Hydroxymethyl-7,8-dihydropterin diphosphate (R03503, EC 2.7.6.3). Catalysed by 2-amino-4-hydroxy-6-hydroxymethyldihydropteridine diphosphokinase: folK (LO767_00995), folK (LO767_13370).
(9) From the product of step 7: 6-(Hydroxymethyl)-7,8-dihydropterin => Dihydropteroate. 6-(Hydroxymethyl)-7,8-dihydropterin + 4-Aminobenzoate <=> Dihydropteroate + H2O (R03066, EC 2.5.1.15). Catalysed by dihydropteroate synthase: folP (LO767_13545).
(10) From the product of step 8: 6-Hydroxymethyl-7,8-dihydropterin diphosphate => Dihydropteroate. 6-Hydroxymethyl-7,8-dihydropterin diphosphate + 4-Aminobenzoate <=> Diphosphate + Dihydropteroate (R03067, EC 2.5.1.15). Catalysed by dihydropteroate synthase: folP.
(11) Dihydropteroate => Dihydrofolate. ATP + Dihydropteroate + L-Glutamate <=> ADP + Orthophosphate + Dihydrofolate (R02237, EC 6.3.2.12, 6.3.2.17). Catalysed by dihydrofolate synthase / folylpolyglutamate synthase: folC (LO767_06105).
(12) Dihydrofolate <=> Tetrahydrofolate. Tetrahydrofolate + NAD+ <=> Dihydrofolate + NADH + H+ (R00936, EC 1.5.1.3). Catalysed by dihydrofolate reductase: LO767_01640; dihydromonapterin reductase / dihydrofolate reductase: folM (LO767_12770). Alternatively: Tetrahydrofolate + NADP+ <=> Dihydrofolate + NADPH + H+ (R00939, EC 1.5.1.3). Catalysed by dihydrofolate reductase: LO767_01640; dihydromonapterin reductase / dihydrofolate reductase: folM.

Molybdenum cofactor biosynthesis, GTP => molybdenum cofactor (module M00880, complete in this genome)
(1) GTP => (8S)-3',8-Cyclo-7,8-dihydroguanosine 5'-triphosphate. GTP + S-Adenosyl-L-methionine + Reduced acceptor <=> (8S)-3',8-Cyclo-7,8-dihydroguanosine 5'-triphosphate + 5'-Deoxyadenosine + L-Methionine + Acceptor (R09394, EC 4.1.99.22). Catalysed by GTP 3',8-cyclase: moaA (LO767_10460).
(2) (8S)-3',8-Cyclo-7,8-dihydroguanosine 5'-triphosphate => Precursor Z. (8S)-3',8-Cyclo-7,8-dihydroguanosine 5'-triphosphate + H2O <=> Precursor Z + Diphosphate (R11372, EC 4.6.1.17). Catalysed by cyclic pyranopterin monophosphate synthase: moaC (LO767_10475).
(3) Precursor Z => Molybdopterin. Precursor Z + 2 Thiocarboxy-[sulfur-carrier protein] <=> Molybdopterin + 2 Sulfur-carrier protein (R09395, EC 2.8.1.12). Catalysed by molybdopterin synthase catalytic subunit: moaE (LO767_10465).
(4) Molybdopterin => Adenylated molybdopterin. ATP + Molybdopterin <=> Diphosphate + Adenylated molybdopterin (R09726, EC 2.7.7.75). Catalysed by molybdopterin adenylyltransferase: moaB (LO767_09570).
(5) Adenylated molybdopterin => Molybdoenzyme molybdenum cofactor. Adenylated molybdopterin + Molybdate <=> Molybdoenzyme molybdenum cofactor + AMP + H2O (R09735, EC 2.10.1.1). Catalysed by molybdopterin molybdotransferase: LO767_09565.

PreQ1 biosynthesis, GTP => 7-Aminomethyl-7-deazaguanine (module M00988, partly present)
(1) GTP => Formamidopyrimidine nucleoside triphosphate. Reaction R00428 (folE, folE2), as in step 1 of module M00126.
(2) Formamidopyrimidine nucleoside triphosphate => 2,5-Diaminopyrimidine nucleoside triphosphate. Reaction R05046 (folE, folE2), as in step 2 of module M00126.
(3) 2,5-Diaminopyrimidine nucleoside triphosphate => 2,5-Diamino-6-(5'-triphosphoryl-3',4'-trihydroxy-2'-oxopentyl)-amino-4-oxopyrimidine. Reaction R05048 (folE, folE2), as in step 3 of module M00126.
(4) 2,5-Diamino-6-(5'-triphosphoryl-3',4'-trihydroxy-2'-oxopentyl)-amino-4-oxopyrimidine => 7,8-Dihydroneopterin 3'-triphosphate. Reaction R04639 (folE, folE2), as in step 4 of module M00126.
(5) 7,8-Dihydroneopterin 3'-triphosphate => 6-Carboxy-5,6,7,8-tetrahydropterin. Reaction R09959. No gene is listed for this step.
(6) 6-Carboxy-5,6,7,8-tetrahydropterin => 7-Carboxy-7-carbaguanine. Reaction R10002. No gene is listed for this step.
(7) 7-Carboxy-7-carbaguanine => 7-Cyano-7-carbaguanine. 2 ATP + Ammonia + 7-Carboxy-7-carbaguanine <=> 2 AMP + 2 Diphosphate + 7-Cyano-7-carbaguanine (R09978, EC 6.3.4.20). Catalysed by 7-cyano-7-deazaguanine synthase: queC (LO767_04030).
(8) 7-Cyano-7-carbaguanine => 7-Aminomethyl-7-carbaguanine. 7-Aminomethyl-7-carbaguanine + 2 NADP+ <=> 7-Cyano-7-carbaguanine + 2 NADPH + 2 H+ (R07605, EC 1.7.1.13). Catalysed by 7-cyano-7-deazaguanine reductase: queF (LO767_08955).

Further reactions
GTP => 2,5-Diamino-6-(5-phospho-D-ribosylamino)pyrimidin-4(3H)-one. GTP + 4 H2O <=> Formate + 2,5-Diamino-6-(5-phospho-D-ribosylamino)pyrimidin-4(3H)-one + 2 Orthophosphate (R00425, EC 3.5.4.25). Catalysed by GTP cyclohydrolase II: ribA (LO767_14490); 3,4-dihydroxy 2-butanone 4-phosphate synthase / GTP cyclohydrolase II: ribB (LO767_14520).
7,8-Dihydroneopterin 3'-triphosphate <=> 7,8-Dihydromonapterin 3'-triphosphate (R11082, EC 5.1.99.7). Catalysed by D-erythro-7,8-dihydroneopterin triphosphate epimerase: folX (LO767_12780).
7,8-Dihydroneopterin => 7,8-Dihydroxanthopterin. 7,8-Dihydroneopterin + Oxygen <=> 7,8-Dihydroxanthopterin + Formate + Glycolaldehyde (R11037, EC 1.13.11.81). Catalysed by 7,8-dihydroneopterin aldolase/epimerase/oxygenase: folB.
7,8-Dihydroneopterin <=> 7,8-Dihydromonapterin (R11073, EC 5.1.99.8). Catalysed by 7,8-dihydroneopterin aldolase/epimerase/oxygenase: folB.
7,8-Dihydromonapterin => 5,6,7,8-Tetrahydromonapterin. 5,6,7,8-Tetrahydromonapterin + NADP+ <=> 7,8-Dihydromonapterin + NADPH + H+ (R11019, EC 1.5.1.50). Catalysed by dihydromonapterin reductase / dihydrofolate reductase: folM.
Dihydrofolate <=> Folate. Dihydrofolate + NAD+ <=> Folate + NADH + H+ (R02235, EC 1.5.1.3). Catalysed by dihydrofolate reductase: LO767_01640.
Folate => Tetrahydrofolate. Tetrahydrofolate + 2 NAD+ <=> Folate + 2 NADH + 2 H+ (R00937, EC 1.5.1.3). Catalysed by dihydrofolate reductase: LO767_01640.
Tetrahydrofolate <=> THF-L-glutamate. ATP + Tetrahydrofolate + L-Glutamate <=> ADP + Orthophosphate + THF-L-glutamate (R00942, EC 6.3.2.17). Catalysed by dihydrofolate synthase / folylpolyglutamate synthase: folC.
Folate => Tetrahydrofolate. Tetrahydrofolate + 2 NADP+ <=> Folate + 2 NADPH + 2 H+ (R00940, EC 1.5.1.3). Catalysed by dihydrofolate reductase: LO767_01640.
Dihydrofolate <=> Folate. Dihydrofolate + NADP+ <=> Folate + NADPH + H+ (R02236, EC 1.5.1.3). Catalysed by dihydrofolate reductase: LO767_01640.
4a-Hydroxytetrahydrobiopterin => Dihydrobiopterin. 4a-Hydroxytetrahydrobiopterin <=> Dihydrobiopterin + H2O (R04734, EC 4.2.1.96). Catalysed by 4a-hydroxytetrahydrobiopterin dehydratase: LO767_04710.
7,8-Dihydrobiopterin => Tetrahydrobiopterin. Tetrahydrobiopterin + NADP+ <=> 7,8-Dihydrobiopterin + NADPH + H+ (R11765, EC 1.5.1.3). Catalysed by dihydrofolate reductase: LO767_01640.
Molybdoenzyme molybdenum cofactor => Guanylyl molybdenum cofactor. Molybdoenzyme molybdenum cofactor + GTP <=> Guanylyl molybdenum cofactor + Diphosphate (R11581, EC 2.7.7.77). Catalysed by molybdenum cofactor guanylyltransferase: mobA (LO767_09575).
Molybdoenzyme molybdenum cofactor => Cytidylyl molybdenum cofactor. Molybdoenzyme molybdenum cofactor + CTP <=> Cytidylyl molybdenum cofactor + Diphosphate (R11582, EC 2.7.7.76). Catalysed by molybdenum cofactor cytidylyltransferase: LO767_00920.
Chorismate => 4-Amino-4-deoxychorismate. Chorismate + L-Glutamine <=> 4-Amino-4-deoxychorismate + L-Glutamate (R01716, EC 2.6.1.85). Catalysed by para-aminobenzoate synthetase component I: pabB (LO767_08895).
4-Amino-4-deoxychorismate => 4-Aminobenzoate. 4-Amino-4-deoxychorismate <=> 4-Aminobenzoate + Pyruvate (R05553, EC 4.1.3.38). Catalysed by 4-amino-4-deoxychorismate lyase: pabC (LO767_05475).
THF-polyglutamate <=> THF-polyglutamate. ATP + THF-polyglutamate(n) + L-Glutamate <=> ADP + Orthophosphate + THF-polyglutamate(n+1) (R04241, EC 6.3.2.17). Catalysed by dihydrofolate synthase / folylpolyglutamate synthase: folC.

Modules complete in this genome
Tetrahydrofolate biosynthesis, GTP => THF (M00126)
Molybdenum cofactor biosynthesis, GTP => molybdenum cofactor (M00880)
